Organism: Fusarium ambrosium. Proteins placed by automatic annotation (unreviewed entries).

Sub-pathway: L-serine from 3-phospho-D-glycerate
Step 1 of 3: phosphoglycerate dehydrogenase (EC 1.1.1.95). Genes: CDV31_001124 (A0A428V0H2)
  (2R)-3-phosphoglycerate + NAD(+) = 3-phosphooxypyruvate + NADH + H(+) [RHEA:12641]
Step 1 of 3: phosphoglycerate dehydrogenase (EC 1.1.1.95); 2-oxoglutarate reductase (EC 1.1.1.399). Genes: CDV31_011140 (A0A428TII6)
  (2R)-3-phosphoglycerate + NAD(+) = 3-phosphooxypyruvate + NADH + H(+) [RHEA:12641]
  (R)-2-hydroxyglutarate + NAD(+) = 2-oxoglutarate + NADH + H(+) [RHEA:49612]
Step 2 of 3: phosphoserine transaminase (EC 2.6.1.52). Genes: CDV31_011971 (A0A428TD81)
  O-phospho-L-serine + 2-oxoglutarate = 3-phosphooxypyruvate + L-glutamate [RHEA:14329]
  4-(phosphooxy)-L-threonine + 2-oxoglutarate = (R)-3-hydroxy-2-oxo-4-phosphooxybutanoate + L-glutamate [RHEA:16573]

Not placed at a step:
Other members. Genes: CDV31_014820 (A0A428STU5)

Pathway: L-serine biosynthesis (amino-acid biosynthesis) in Fusarium ambrosium.
